# Nitrogen metabolism - Erwinia sp. E602
KEGG pathway erwe00910
Organism: Erwinia sp. E602 (Prokaryotes > Bacteria > Enterobacteria > Erwinia)
Derived from the reference map by orthology, which does not show that the pathway is active here.
Class: Metabolism > Energy metabolism

[Assimilatory nitrate reduction, nitrate => ammonia (module M00531, partly present)]
1. Nitrate => Nitrite. Reaction R00791 or R00794 or R00796 or R00798. No gene is listed for this step.
2. Nitrite => Ammonia. Ammonia + 3 NAD+ + 2 H2O <=> Nitrite + 3 NADH + 3 H+ (R00787, EC 1.7.1.4). Catalysed by nitrite reductase [NAD(P)H]: nirD (GKQ23_10535). Alternatively: Ammonia + 3 NADP+ + 2 H2O <=> Nitrite + 3 NADPH + 3 H+ (R00789, EC 1.7.1.4). Catalysed by nitrite reductase [NAD(P)H]: nirD.

[Further reactions]
  Ammonia => L-Glutamine. ATP + L-Glutamate + Ammonia <=> ADP + Orthophosphate + L-Glutamine (R00253, EC 6.3.1.2). Catalysed by glutamine synthetase: GKQ23_23285.
  L-Glutamate <=> Ammonia. L-Glutamate + NAD+ + H2O <=> 2-Oxoglutarate + Ammonia + NADH + H+ (R00243, EC 1.4.1.3). Catalysed by glutamate dehydrogenase (NAD(P)+): GKQ23_11685.
  L-Glutamate <=> Ammonia. L-Glutamate + NADP+ + H2O <=> 2-Oxoglutarate + Ammonia + NADPH + H+ (R00248, EC 1.4.1.13, 1.4.1.3, 1.4.1.4). Catalysed by glutamate dehydrogenase (NAD(P)+): GKQ23_11685; glutamate dehydrogenase (NADP+): GKQ23_21795; glutamate synthase (NADPH) large chain: GKQ23_03645.
  L-Glutamine => L-Glutamate. 2 L-Glutamate + NADP+ <=> L-Glutamine + 2-Oxoglutarate + NADPH + H+ (R00114, EC 1.4.1.13). Catalysed by glutamate synthase (NADPH) large chain: GKQ23_03645.
  CO2 => HCO3-. HCO3- + H+ <=> CO2 + H2O (R10092, EC 4.2.1.1). Catalysed by carbonic anhydrase: GKQ23_12095, GKQ23_19635.

[Other genes on the map]
  GKQ23_10520: nitrate ABC transporter substrate-binding protein [K15576]
  ntrB (GKQ23_10525): (GenBank) nitrate ABC transporter permease [K15577]
  GKQ23_10530: ATP-binding cassette domain-containing protein [K15578; EC 7.3.2.4]
